A KEGG organism pathway
Organism: Frankliniella occidentalis (western flower thrips) (Eukaryotes > Animals > Insects > other Insecta)
Genes are placed on KEGG's reference pathway by orthology. The organism may not use every step.

Reactions
- Nicotinate D-ribonucleotide <=> Deamino-NAD+. ATP + Nicotinate D-ribonucleotide <=> Diphosphate + Deamino-NAD+ (R03005, EC 2.7.7.1, 2.7.7.18). Catalysed by nicotinamide mononucleotide adenylyltransferase: Nmnat (113203373).
- Deamino-NAD+ => NAD+. ATP + Deamino-NAD+ + L-Glutamine + H2O <=> AMP + Diphosphate + NAD+ + L-Glutamate (R00257, EC 6.3.5.1). Catalysed by NAD+ synthase (glutamine-hydrolysing): Nadsyn (113208946).
- Nicotinate D-ribonucleotide <=> Nicotinate. Nicotinate D-ribonucleotide + Diphosphate + ADP + Orthophosphate <=> Nicotinate + 5-Phospho-alpha-D-ribose 1-diphosphate + ATP + H2O + H+ (R01724, EC 6.3.4.21). Catalysed by nicotinate phosphoribosyltransferase: Naprt (113208709).
- Nicotinate D-ribonucleotide => Nicotinate D-ribonucleoside. Nicotinate D-ribonucleotide + H2O <=> Nicotinate D-ribonucleoside + Orthophosphate (R03346, EC 3.1.3.5). Catalysed by 5'-nucleotidase: 113213248, Nt5b (113213592); 5'-nucleotidase: 113210959, 113214627.
- Nicotinate D-ribonucleoside <=> Nicotinate. Nicotinate D-ribonucleoside + Orthophosphate <=> Nicotinate + alpha-D-Ribose 1-phosphate + H+ (R02295, EC 2.4.2.1). Catalysed by purine-nucleoside phosphorylase: 113207649.
- Nicotinate D-ribonucleoside => Nicotinate D-ribonucleotide. Nicotinate D-ribonucleotide + ADP <=> Nicotinate D-ribonucleoside + ATP (R03347, EC 2.7.1.173). Catalysed by nicotinamide/nicotinate riboside kinase: 113206447.
- NAD+ => Nicotinamide. NAD+ + H2O <=> Nicotinamide + ADP-ribose (R00102, EC 3.2.2.6). Catalysed by NAD(+) hydrolase SARM1: Sarm (113204096).
- Nicotinamide D-ribonucleotide <=> NAD+. ATP + Nicotinamide D-ribonucleotide <=> Diphosphate + NAD+ (R00137, EC 2.7.7.1, 2.7.7.18). Catalysed by nicotinamide mononucleotide adenylyltransferase: Nmnat.
- NAD+ => Nicotinamide. NAD+ + Histone N6-acetyl-L-lysine + H2O <=> Nicotinamide + Histone-L-lysine + O-Acetyl-ADP-ribose + H+ (R10633, EC 2.3.1.286). Catalysed by NAD-dependent protein deacetylase sirtuin 1: Sirt1 (113211462); NAD-dependent protein deacetylase sirtuin 2: Sirt2 (113202979); NAD-dependent protein deacetylase/lipoamidase sirtuin 4: Sirt4 (113214331); NAD-dependent protein deacetylase sirtuin 5: 113212014; NAD-dependent protein deacetylase sirtuin 6: Sirt6 (113214547); NAD-dependent protein deacetylase sirtuin 7: Sirt7 (113206009).
- NAD+ => Nicotinamide. NAD+ + Protein N6-acetyl-L-lysine + H2O <=> Nicotinamide + Protein lysine + O-Acetyl-ADP-ribose + H+ (R10634, EC 2.3.1.286). Catalysed by NAD-dependent protein deacetylase sirtuin 1: Sirt1; NAD-dependent protein deacetylase sirtuin 2: Sirt2; NAD-dependent protein deacetylase/lipoamidase sirtuin 4: Sirt4; NAD-dependent protein deacetylase sirtuin 5: 113212014; NAD-dependent protein deacetylase sirtuin 6: Sirt6; NAD-dependent protein deacetylase sirtuin 7: Sirt7.
- NAD+ <=> NADP+. NADPH + NAD+ + H+ <=> NADP+ + NADH + H+ (R13176, EC 7.1.1.1). Catalysed by proton-translocating NAD(P)+ transhydrogenase: 113218260.
- Nicotinamide D-ribonucleotide => Nicotinamide-beta-riboside. Nicotinamide D-ribonucleotide + H2O <=> Nicotinamide-beta-riboside + Orthophosphate (R02323, EC 3.1.3.5). Catalysed by 5'-nucleotidase: 113213248, Nt5b; 5'-nucleotidase: 113210959, 113214627.
- Nicotinamide-beta-riboside <=> Nicotinamide. Nicotinamide-beta-riboside + Orthophosphate <=> Nicotinamide + alpha-D-Ribose 1-phosphate (R02294, EC 2.4.2.1). Catalysed by purine-nucleoside phosphorylase: 113207649.
- Nicotinamide-beta-riboside => Nicotinamide D-ribonucleotide. ATP + Nicotinamide-beta-riboside <=> ADP + Nicotinamide D-ribonucleotide (R02324, EC 2.7.1.22). Catalysed by nicotinamide/nicotinate riboside kinase: 113206447.

This pathway is Nicotinate and nicotinamide metabolism - Frankliniella occidentalis (western flower thrips).
KEGG pathway foc00760
Class: Metabolism > Metabolism of cofactors and vitamins
